Organism: Zoysia japonica ssp. nagirizaki
Source: MapMan bin assignment (PLAZA 5.0)

Bicarbonate signal transducer (2):
Zjn_sc00013.1.g10510.1.sm.mk, Zjn_sc00014.1.g10590.1.sm.mk

Signal transducer kinase (2):
Zjn_sc00008.1.g04610.1.am.mk, Zjn_sc00069.1.g00890.1.am.mk

Signal transducer kinase (3):
Zjn_sc00012.1.g00900.1.sm.mkhc, Zjn_sc00133.1.g00960.1.sm.mkhc, Zjn_sc00027.1.g00890.1.sm.mkhc

MapMan bin: External stimuli response > carbon dioxide > sensing and signalling
Identifier: 26.2.1
Parent bin: External stimuli response > carbon dioxide
Child terms with annotated genes: External stimuli response > carbon dioxide > sensing and signalling > bicarbonate signal transducer (RHC1) (2); External stimuli response > carbon dioxide > sensing and signalling > signal transducer kinase (HT1) (2); External stimuli response > carbon dioxide > sensing and signalling > signal transducer kinase (CBC) (3)
